Protoheme biosynthesis in Micromonospora polyrhachis

Class: Porphyrin-containing compound metabolism. Proteins placed by automatic annotation (unreviewed entries).

Member: coproporphyrinogen III oxidase (coproporphyrin-forming) (EC 1.3.3.15). Genes: FHR38_000987 (A0A7W7SLZ9)
  coproporphyrinogen III + 3 O2 = coproporphyrin III + 3 H2O2 [RHEA:43436]
Member: coproporphyrin ferrochelatase (EC 4.99.1.9). Genes: cpfC (FHR38_005554, A0A7W7SVP8)
  Fe-coproporphyrin III + 2 H(+) = coproporphyrin III + Fe(2+) [RHEA:49572]
